CD2AP: predicted functional interactions
Reactome functional interaction network. Organism: Homo sapiens.

CD2AP has a predicted functional interaction (classifier score) with ABL1 (0.91), ACTC1 (0.89), CAPZA1 (0.92), CAPZA2 (0.92), CRK (0.90), CTTN (0.92), GRB2 (0.95), HSPA8 (0.89), HUWE1 (0.89), INPPL1 (0.90), MYO6 (0.90), PRDX6 (0.89), RAB4A (0.91), RICTOR (0.89), RPGRIP1L (0.91), SH3KBP1 (0.92), SOS1 (0.91).